AMP biosynthesis via salvage pathway in Planotetraspora phitsanulokensis

Class: Purine metabolism. Proteins placed by automatic annotation (unreviewed entries).

Sub-pathway: AMP from ADP
Step 1 of 1: adenylate kinase (EC 2.7.4.3). Genes: adk (Pph01_55840, A0A8J3XI68)
  AMP + ATP = 2 ADP [RHEA:12973]

Sub-pathway: AMP from adenine
Step 1 of 1: adenine phosphoribosyltransferase (EC 2.4.2.7). Genes: apt (Pph01_75380, A0A8J3UD06)
  AMP + diphosphate = 5-phospho-alpha-D-ribose 1-diphosphate + adenine [RHEA:16609]
